AMP biosynthesis via salvage pathway in Litoreibacter arenae DSM 19593

Class: Purine metabolism. Proteins placed by automatic annotation (unreviewed entries).

Sub-pathway: AMP from ADP
Step 1 of 1: adenylate kinase (EC 2.7.4.3). Genes: adk (thalar_02589, S9Q651), adk (thalar_00964, S9S3J6)
  AMP + ATP = 2 ADP [RHEA:12973]

Sub-pathway: AMP from adenine
Step 1 of 1: adenine phosphoribosyltransferase (EC 2.4.2.7). Genes: apt (thalar_00940, S9RRQ1)
  AMP + diphosphate = 5-phospho-alpha-D-ribose 1-diphosphate + adenine [RHEA:16609]
